progressive bulbar palsy
Mus musculus, Rat Genome Database disease ontology annotations

A motor neuron disease marked by progressive weakness of the muscles innervated by cranial nerves of the lower brain stem. Clinical manifestations include dysarthria, dysphagia, facial weakness, tongue weakness, and fasciculations of the tongue and facial muscles. The adult form of the disease is marked initially by bulbar weakness which progresses to involve motor neurons throughout the neuroaxis. Eventually this condition may become indistinguishable from AMYOTROPHIC LATERAL SCLEROSIS. Fazio-Londe syndrome is an inherited form of this illness which occurs in children and young adults. (Adams et al., Principles of Neurology, 6th ed, p1091; Brain 1992 Dec;115(Pt 6):1889-1900)

Identifier: DOID:681
Synonyms: bulbar palsies; Bulbar Palsy; bulbar paralyses; Bulbar Paralysis; progressive bulbar palsies
Parent terms: is a motor neuron disease
Child terms with annotated genes: Brown-Vialetto-Van Laere syndrome (3); Fazio-Londe disease (1); Worster-Drought Syndrome (1)
Evidence codes: ISO sequence orthology

Genes annotated directly (7):
- Atp13a2 (ATPase type 13A2): ISO from ClinVar
- Cacna1a (calcium channel, voltage-dependent, P/Q type, alpha 1A subunit): ISO from ClinVar PMID:10371528
- Cntnap1 (contactin associated protein-like 1): ISO from ClinVar PMID:25741868
- Mecp2 (methyl CpG binding protein 2): ISO from ClinVar PMID:25741868
- Scn8a (sodium channel, voltage-gated, type VIII, alpha): ISO from ClinVar PMID:27900360
- Slc52a3 (solute carrier protein family 52, member 3): ISO from CTD
- Unc13a (unc-13 homolog A): ISO from ClinVar PMID:25741868

Further genes annotated to more specific terms (3):
Tmtc4, Slc52a2, Pex6
